Dimethylallyl diphosphate biosynthesis in Gallibacterium genomosp. 2

Class: Isoprenoid biosynthesis. Proteins placed by automatic annotation (unreviewed entries).

Sub-pathway: dimethylallyl diphosphate from (2E)-4-hydroxy-3-methylbutenyl diphosphate
Step 1 of 1: 4-hydroxy-3-methylbut-2-enyl diphosphate reductase (EC 1.17.7.4). Genes: ispH (P375_08455, A0A0A2Y0K5)
  dimethylallyl diphosphate + 2 oxidized [2Fe-2S]-[ferredoxin] + H2O = (2E)-4-hydroxy-3-methylbut-2-enyl diphosphate + 2 reduced [2Fe-2S]-[ferredoxin] + 2 H(+) [RHEA:24825]
  isopentenyl diphosphate + 2 oxidized [2Fe-2S]-[ferredoxin] + H2O = (2E)-4-hydroxy-3-methylbut-2-enyl diphosphate + 2 reduced [2Fe-2S]-[ferredoxin] + 2 H(+) [RHEA:24488]
